L-lysine biosynthesis via DAP pathway in Cupriavidus agavae

Class: Amino-acid biosynthesis. Proteins placed by automatic annotation (unreviewed entries).

Sub-pathway: (S)-tetrahydrodipicolinate from L-aspartate
Step 1 of 4: aspartate kinase (EC 2.7.2.4). Genes: EV147_1562 (A0A4Q7S7W3)
  L-aspartate + ATP = 4-phospho-L-aspartate + ADP [RHEA:23776]
Step 2 of 4: aspartate-semialdehyde dehydrogenase (EC 1.2.1.11). Genes: asd (EV147_0589, A0A4Q7S5I1)
  L-aspartate 4-semialdehyde + phosphate + NADP(+) = 4-phospho-L-aspartate + NADPH + H(+) [RHEA:24284]
Step 3 of 4: 4-hydroxy-tetrahydrodipicolinate synthase (EC 4.3.3.7). Genes: dapA (EV147_0134, A0A4Q7S619), dapA (EV147_1583, A0A4Q7S7Y1)
  L-aspartate 4-semialdehyde + pyruvate = (2S,4S)-4-hydroxy-2,3,4,5-tetrahydrodipicolinate + H2O + H(+) [RHEA:34171]
Step 4 of 4: 4-hydroxy-tetrahydrodipicolinate reductase (EC 1.17.1.8). Genes: dapB (EV147_0120, A0A4Q7S3S7)
  (S)-2,3,4,5-tetrahydrodipicolinate + NADP(+) + H2O = (2S,4S)-4-hydroxy-2,3,4,5-tetrahydrodipicolinate + NADPH + H(+) [RHEA:35331]
  (S)-2,3,4,5-tetrahydrodipicolinate + NAD(+) + H2O = (2S,4S)-4-hydroxy-2,3,4,5-tetrahydrodipicolinate + NADH + H(+) [RHEA:35323]

Sub-pathway: LL-2,6-diaminopimelate from (S)-tetrahydrodipicolinate (succinylase route)
Step 1 of 3: 2,3,4,5-tetrahydropyridine-2,6-dicarboxylate N-succinyltransferase (EC 2.3.1.117). Genes: dapD (EV147_1003, A0A4Q7S7W0)
  (S)-2,3,4,5-tetrahydrodipicolinate + succinyl-CoA + H2O = (S)-2-succinylamino-6-oxoheptanedioate + CoA [RHEA:17325]
Step 3 of 3: succinyl-diaminopimelate desuccinylase (EC 3.5.1.18). Genes: dapE (EV147_1000, A0A4Q7S6I5)
  N-succinyl-(2S,6S)-2,6-diaminopimelate + H2O = (2S,6S)-2,6-diaminopimelate + succinate [RHEA:22608]

Sub-pathway: DL-2,6-diaminopimelate from LL-2,6-diaminopimelate
Step 1 of 1: diaminopimelate epimerase (EC 5.1.1.7). Genes: dapF (EV147_3091, A0A4Q7S0Z5)
  (2S,6S)-2,6-diaminopimelate = meso-2,6-diaminopimelate [RHEA:15393]

Sub-pathway: L-lysine from DL-2,6-diaminopimelate
Step 1 of 1: diaminopimelate decarboxylase (EC 4.1.1.20). Genes: lysA (EV147_4209, A0A4Q7RGT0)
  meso-2,6-diaminopimelate + H(+) = L-lysine + CO2 [RHEA:15101]
